A KEGG organism pathway
Organism: Fulmarus glacialis (Northern fulmar) (Eukaryotes > Animals > Birds > other Neoaves)
Projected from a reference pathway through KEGG orthologs, so not all of it need apply to this organism.

## Reaction sequence 1
(1) Pyruvate + Thiamin diphosphate => 2-(alpha-Hydroxyethyl)thiamine diphosphate. Pyruvate + Thiamin diphosphate <=> 2-(alpha-Hydroxyethyl)thiamine diphosphate + CO2 (R00014, EC 1.2.4.1). Catalysed by pyruvate dehydrogenase E1 component subunit alpha: PDHA1 (104070136); pyruvate dehydrogenase E1 component subunit beta: PDHB (104070633).
(2) 2-(alpha-Hydroxyethyl)thiamine diphosphate + Enzyme N6-(lipoyl)lysine <=> [Dihydrolipoyllysine-residue acetyltransferase] S-acetyldihydrolipoyllysine + Thiamin diphosphate (R03270, EC 1.2.4.1). Catalysed by pyruvate dehydrogenase E1 component subunit alpha: PDHA1; pyruvate dehydrogenase E1 component subunit beta: PDHB.
(3) [Dihydrolipoyllysine-residue acetyltransferase] S-acetyldihydrolipoyllysine => Acetyl-CoA + Enzyme N6-(dihydrolipoyl)lysine. Acetyl-CoA + Enzyme N6-(dihydrolipoyl)lysine <=> CoA + [Dihydrolipoyllysine-residue acetyltransferase] S-acetyldihydrolipoyllysine (R02569, EC 2.3.1.12). Catalysed by pyruvate dehydrogenase E2 component (dihydrolipoyllysine-residue acetyltransferase): DLAT (104070055).
  Alternative to steps 1-3: Pyruvate => Acetyl-CoA. Pyruvate + CoA + NAD+ <=> Acetyl-CoA + CO2 + NADH + H+ (R00209, EC 1.2.1.104). Catalysed by pyruvate dehydrogenase E1 component subunit alpha: PDHA1; pyruvate dehydrogenase E1 component subunit beta: PDHB; dihydrolipoyl dehydrogenase: DLD (104070160); pyruvate dehydrogenase E2 component (dihydrolipoyllysine-residue acetyltransferase): DLAT.
(4) Enzyme N6-(dihydrolipoyl)lysine <=> Enzyme N6-(lipoyl)lysine. Enzyme N6-(dihydrolipoyl)lysine + NAD+ <=> Enzyme N6-(lipoyl)lysine + NADH + H+ (R07618, EC 1.8.1.4). Catalysed by dihydrolipoyl dehydrogenase: DLD.

## Further reactions
  Octanoyl-[acp] => [Lipoyl-carrier protein E2]-N6-octanoyl-L-lysine. Octanoyl-[acp] + Lipoyl-carrier protein E2 <=> [Lipoyl-carrier protein E2]-N6-octanoyl-L-lysine + Acyl-carrier protein (R12427, EC 2.3.1.181). Catalysed by lipoyltransferase 1: LIPT1 (104070824).
  Dihydrolipoylprotein => Enzyme N6-(dihydrolipoyl)lysine. Dihydrolipoylprotein + Lipoyl-carrier protein E2 <=> Glycine cleavage system H + Enzyme N6-(dihydrolipoyl)lysine (R12432, EC 2.3.1.204). Catalysed by lipoyltransferase 1: LIPT1.
  Dihydrolipoylprotein <=> Lipoylprotein. Dihydrolipoylprotein + NAD+ <=> Lipoylprotein + NADH + H+ (R03815, EC 1.8.1.4). Catalysed by dihydrolipoyl dehydrogenase: DLD.
  Links Enzyme N6-(dihydrolipoyl)lysine + 2-Methylpropanoyl-CoA and [Dihydrolipoyllysine-residue (2-methylpropanoyl)transferase] S-(2-methylpropanoyl)dihydrolipoyllysine. 2-Methylpropanoyl-CoA + Enzyme N6-(dihydrolipoyl)lysine <=> CoA + [Dihydrolipoyllysine-residue (2-methylpropanoyl)transferase] S-(2-methylpropanoyl)dihydrolipoyllysine (R02662, EC 2.3.1.168). Catalysed by 2-oxoisovalerate dehydrogenase E2 component (dihydrolipoyl transacylase): DBT (104078237).
  Links Enzyme N6-(dihydrolipoyl)lysine + (S)-2-Methylbutanoyl-CoA and [Dihydrolipoyllysine-residue (2-methylpropanoyl)transferase] S-(2-methylbutanoyl)dihydrolipoyllysine. (S)-2-Methylbutanoyl-CoA + Enzyme N6-(dihydrolipoyl)lysine <=> CoA + [Dihydrolipoyllysine-residue (2-methylpropanoyl)transferase] S-(2-methylbutanoyl)dihydrolipoyllysine (R03174, EC 2.3.1.168). Catalysed by 2-oxoisovalerate dehydrogenase E2 component (dihydrolipoyl transacylase): DBT.
  Links Enzyme N6-(dihydrolipoyl)lysine + 3-Methylbutanoyl-CoA and [Dihydrolipoyllysine-residue (2-methylpropanoyl)transferase] S-(3-methylbutanoyl)dihydrolipoyllysine. 3-Methylbutanoyl-CoA + Enzyme N6-(dihydrolipoyl)lysine <=> CoA + [Dihydrolipoyllysine-residue (2-methylpropanoyl)transferase] S-(3-methylbutanoyl)dihydrolipoyllysine (R04097, EC 2.3.1.168). Catalysed by 2-oxoisovalerate dehydrogenase E2 component (dihydrolipoyl transacylase): DBT.
  2-Oxoglutarate + Thiamin diphosphate => 3-Carboxy-1-hydroxypropyl-ThPP. 2-Oxoglutarate + Thiamin diphosphate <=> 3-Carboxy-1-hydroxypropyl-ThPP + CO2 (R00621, EC 1.2.4.2). Catalysed by 2-oxoglutarate dehydrogenase E1 component: OGDHL (104076863), OGDH (104081999).
  3-Carboxy-1-hydroxypropyl-ThPP + Enzyme N6-(lipoyl)lysine <=> [Dihydrolipoyllysine-residue succinyltransferase] S-succinyldihydrolipoyllysine + Thiamin diphosphate (R03316, EC 1.2.4.2). Catalysed by 2-oxoglutarate dehydrogenase E1 component: OGDHL, OGDH.
  Thiamin diphosphate + 2-Oxoadipate => 4-Carboxy-1-hydroxybutyryl-ThPP. 2-Oxoadipate + Thiamin diphosphate <=> 4-Carboxy-1-hydroxybutyryl-ThPP + CO2 (R13166, EC 1.2.4.-). Catalysed by 2-oxoadipate dehydrogenase E1 component: DHTKD1 (104079747).
  4-Carboxy-1-hydroxybutyryl-ThPP + Enzyme N6-(lipoyl)lysine <=> [Dihydrolipoyllysine-residue succinyltransferase] S-glutaryldihydrolipoyllysine + Thiamin diphosphate (R13167, EC 1.2.4.-). Catalysed by 2-oxoadipate dehydrogenase E1 component: DHTKD1.
  [Dihydrolipoyllysine-residue succinyltransferase] S-glutaryldihydrolipoyllysine => Enzyme N6-(dihydrolipoyl)lysine + Glutaryl-CoA. Glutaryl-CoA + Enzyme N6-(dihydrolipoyl)lysine <=> CoA + [Dihydrolipoyllysine-residue succinyltransferase] S-glutaryldihydrolipoyllysine (R02571, EC 2.3.1.61). Catalysed by 2-oxoglutarate dehydrogenase E2 component (dihydrolipoamide succinyltransferase): DLST (104083965).
  [Dihydrolipoyllysine-residue succinyltransferase] S-succinyldihydrolipoyllysine => Succinyl-CoA + Enzyme N6-(dihydrolipoyl)lysine. Succinyl-CoA + Enzyme N6-(dihydrolipoyl)lysine <=> CoA + [Dihydrolipoyllysine-residue succinyltransferase] S-succinyldihydrolipoyllysine (R02570, EC 2.3.1.61). Catalysed by 2-oxoglutarate dehydrogenase E2 component (dihydrolipoamide succinyltransferase): DLST.
  Lipoyl-AMP => Enzyme N6-(lipoyl)lysine. Lipoyl-AMP + Lipoyl-carrier protein E2 <=> Enzyme N6-(lipoyl)lysine + AMP (R12450). Catalysed by lipoyltransferase 1: LIPT1.

## Other genes on the map
  GCSH (104071328): glycine cleavage system H protein, mitochondrial [K02437]

This pathway is Lipoic acid metabolism - Fulmarus glacialis (Northern fulmar).
KEGG pathway fga00785
Class: Metabolism > Metabolism of cofactors and vitamins

## Modules complete in this genome
  Pyruvate oxidation, pyruvate => acetyl-CoA (M00307)
